Porphyrin metabolism - Neisseria flavescens
KEGG pathway nfv00860
Organism: Neisseria flavescens (Prokaryotes > Bacteria > Betaproteobacteria > Neisseria)
Derived from the reference map by orthology, which does not show that the pathway is active here.
Class: Metabolism > Metabolism of cofactors and vitamins

[Heme biosynthesis, plants and bacteria, glutamate => heme (module M00121, complete in this genome)]
Step 1: L-Glutamate => L-Glutamyl-tRNA(Glu). tRNA(Glu) + L-Glutamate + ATP <=> L-Glutamyl-tRNA(Glu) + Diphosphate + AMP (R05578, EC 6.1.1.17). Catalysed by glutamyl-tRNA synthetase: FAH67_09300.
Step 2: L-Glutamyl-tRNA(Glu) => (S)-4-Amino-5-oxopentanoate. L-Glutamyl-tRNA(Glu) + NADPH + H+ <=> (S)-4-Amino-5-oxopentanoate + tRNA(Glu) + NADP+ (R04109, EC 1.2.1.70). Catalysed by glutamyl-tRNA reductase: FAH67_06760.
Step 3: (S)-4-Amino-5-oxopentanoate => 5-Aminolevulinate. 5-Aminolevulinate <=> (S)-4-Amino-5-oxopentanoate (R02272, EC 5.4.3.8). Catalysed by glutamate-1-semialdehyde 2,1-aminomutase: hemL (FAH67_07530).
Step 4: 5-Aminolevulinate => Porphobilinogen. 2 5-Aminolevulinate <=> Porphobilinogen + 2 H2O (R00036, EC 4.2.1.24). Catalysed by porphobilinogen synthase: hemB (FAH67_04450).
Step 5: Porphobilinogen => Hydroxymethylbilane. 4 Porphobilinogen + H2O <=> Hydroxymethylbilane + 4 Ammonia (R00084, EC 2.5.1.61). Catalysed by hydroxymethylbilane synthase: hemC (FAH67_06790).
Step 6: Hydroxymethylbilane => Uroporphyrinogen III. Hydroxymethylbilane <=> Uroporphyrinogen III + H2O (R03165, EC 4.2.1.75). Catalysed by uroporphyrinogen III methyltransferase / synthase: FAH67_02970.
Step 7: Uroporphyrinogen III => Coproporphyrinogen III. Uroporphyrinogen III <=> Coproporphyrinogen III + 4 CO2 (R03197, EC 4.1.1.37). Catalysed by uroporphyrinogen decarboxylase: FAH67_02960.
Step 8: Coproporphyrinogen III => Protoporphyrinogen IX. Coproporphyrinogen III + Oxygen <=> Protoporphyrinogen IX + 2 CO2 + 2 H2O (R03220, EC 1.3.3.3). Catalysed by coproporphyrinogen III oxidase: hemF (FAH67_03510). Alternatively: Coproporphyrinogen III + 2 S-Adenosyl-L-methionine <=> Protoporphyrinogen IX + 2 CO2 + 2 L-Methionine + 2 5'-Deoxyadenosine (R06895, EC 1.3.98.3). Catalysed by oxygen-independent coproporphyrinogen III oxidase: hemN (FAH67_07070).
Step 9: Protoporphyrinogen IX => Protoporphyrin. Protoporphyrinogen IX + 3 Acceptor <=> Protoporphyrin + 3 Reduced acceptor (R12605, EC 1.3.99.-). Catalysed by protoporphyrinogen IX oxidase: FAH67_11000.
Step 10: Protoporphyrin => Heme. Protoporphyrin + Fe2+ <=> Heme + 2 H+ (R00310, EC 4.98.1.1). Catalysed by protoporphyrin/coproporphyrin ferrochelatase: FAH67_01955.

[Further reactions]
- Uroporphyrinogen III => Precorrin 2. 2 S-Adenosyl-L-methionine + Uroporphyrinogen III <=> 2 S-Adenosyl-L-homocysteine + Precorrin 2 (R03194, EC 2.1.1.107). Catalysed by uroporphyrinogen III methyltransferase / synthase: FAH67_02970.
- Coproporphyrin III => Fe-coproporphyrin III. Fe-coproporphyrin III + 2 H+ <=> Coproporphyrin III + Fe2+ (R11329, EC 4.99.1.9). Catalysed by protoporphyrin/coproporphyrin ferrochelatase: FAH67_01955.
- Uroporphyrinogen I => Coproporphyrinogen I. Uroporphyrinogen I <=> Coproporphyrinogen I + 4 CO2 (R04972, EC 4.1.1.37). Catalysed by uroporphyrinogen decarboxylase: FAH67_02960.
- Fe2+ => Fe3+. Oxygen + 4 Fe2+ + 4 H+ <=> 4 Fe3+ + 2 H2O (R00078, EC 1.16.3.1). Catalysed by bacterioferritin: bfr (FAH67_03560), bfr (FAH67_03565).
- Heme => Biliverdin-IX-delta + Fe2+. Heme + 3 Reduced acceptor + 3 Oxygen <=> Biliverdin-IX-delta + CO + Fe2+ + 3 Acceptor + 3 H2O (R11816, EC 1.14.99.58). Catalysed by heme oxygenase (biliverdin-IX-beta and delta-forming): FAH67_06335.
- Heme => Biliverdin-IX-beta + Fe2+. Heme + 3 Reduced acceptor + 3 Oxygen <=> Biliverdin-IX-beta + CO + Fe2+ + 3 Acceptor + 3 H2O (R11817, EC 1.14.99.58). Catalysed by heme oxygenase (biliverdin-IX-beta and delta-forming): FAH67_06335.

[Modules complete in this genome]
- Heme biosynthesis, plants and bacteria, glutamate => heme (M00121)
